Organism: Mariprofundus ferrinatatus. Proteins placed by automatic annotation (unreviewed entries).

Member: long-chain-acyl-CoA dehydrogenase (EC 1.3.8.8); medium-chain acyl-CoA dehydrogenase (EC 1.3.8.7). Genes: Ga0123462_0723 (A0A2K8L2W6)
  a long-chain 2,3-saturated fatty acyl-CoA + oxidized [electron-transfer flavoprotein] + H(+) = a long-chain (2E)-enoyl-CoA + reduced [electron-transfer flavoprotein] [RHEA:17721]
  a medium-chain 2,3-saturated fatty acyl-CoA + oxidized [electron-transfer flavoprotein] + H(+) = a medium-chain (2E)-enoyl-CoA + reduced [electron-transfer flavoprotein] [RHEA:14477]
Member: 3-hydroxyacyl-CoA dehydrogenase (EC 1.1.1.35). Genes: Ga0123462_0669 (A0A2K8L5M0)
  a (3S)-3-hydroxyacyl-CoA + NAD(+) = a 3-oxoacyl-CoA + NADH + H(+) [RHEA:22432]

Pathway: fatty acid beta-oxidation (lipid metabolism) in Mariprofundus ferrinatatus.
